Guanine degradation in Rosenbergiella nectarea

Class: Purine metabolism. Proteins placed by automatic annotation (unreviewed entries).

Sub-pathway: xanthine from guanine
Step 1 of 1: guanine deaminase (EC 3.5.4.3). Genes: SAMN05216522_10372 (A0A1H9G5J6)
  guanine + H2O + H(+) = xanthine + NH4(+) [RHEA:14665]
